A KEGG organism pathway
Organism: Mycolicibacterium grossiae (Prokaryotes > Bacteria > Actinomycetota > Mycolicibacterium)
Derived from the reference map by orthology, which does not show that the pathway is active here.

[Reaction sequence 1]
Step 1: Phosphatidate => CDP-diacylglycerol. CTP + Phosphatidate <=> Diphosphate + CDP-diacylglycerol (R01799, EC 2.7.7.41). Catalysed by phosphatidate cytidylyltransferase: FZ046_16330.
Step 2: CDP-diacylglycerol => Phosphatidylserine. CDP-diacylglycerol + L-Serine <=> CMP + Phosphatidylserine (R01800, EC 2.7.8.8). Catalysed by CDP-diacylglycerol---serine O-phosphatidyltransferase: FZ046_09365.
Step 3: Phosphatidylserine => Phosphatidylethanolamine. Phosphatidylserine <=> Phosphatidylethanolamine + CO2 (R02055, EC 4.1.1.65). Catalysed by phosphatidylserine decarboxylase: FZ046_09370.

[Further reactions]
* 1,2-Diacyl-sn-glycerol => Phosphatidate. ATP + 1,2-Diacyl-sn-glycerol <=> ADP + Phosphatidate (R02240, EC 2.7.1.107). Catalysed by diacylglycerol kinase (ATP): FZ046_22675.
* sn-Glycero-3-phosphocholine => sn-Glycerol 3-phosphate + Choline. sn-Glycero-3-phosphocholine + H2O <=> Choline + sn-Glycerol 3-phosphate (R01030, EC 3.1.4.46). Catalysed by glycerophosphoryl diester phosphodiesterase: FZ046_03030, FZ046_04710.
* sn-Glycerol 3-phosphate <=> Glycerone phosphate. sn-Glycerol 3-phosphate + NAD+ <=> Glycerone phosphate + NADH + H+ (R00842, EC 1.1.1.94). Catalysed by glycerol-3-phosphate dehydrogenase (NAD(P)+): FZ046_10275, FZ046_15815.
* 1-Acyl-sn-glycerol 3-phosphate => Phosphatidate. Phosphatidate + CoA <=> 1-Acyl-sn-glycerol 3-phosphate + Acyl-CoA (R02241, EC 2.3.1.51). Catalysed by 1-acyl-sn-glycerol-3-phosphate acyltransferase: FZ046_22180.
* sn-Glycerol 3-phosphate <=> Glycerone phosphate. sn-Glycerol 3-phosphate + NADP+ <=> Glycerone phosphate + NADPH + H+ (R00844, EC 1.1.1.94). Catalysed by glycerol-3-phosphate dehydrogenase (NAD(P)+): FZ046_10275, FZ046_15815.
* sn-Glycerol 3-phosphate <=> Glycerone phosphate. sn-Glycerol 3-phosphate + FAD <=> Glycerone phosphate + FADH2 (R00848, EC 1.1.5.3). Catalysed by glycerol-3-phosphate dehydrogenase: FZ046_02330, FZ046_12390, FZ046_22660.
* sn-Glycerol 3-phosphate => 1-Acyl-sn-glycerol 3-phosphate. sn-Glycerol 3-phosphate + Acyl-CoA <=> 1-Acyl-sn-glycerol 3-phosphate + CoA (R00851, EC 2.3.1.15). Catalysed by glycerol-3-phosphate O-acyltransferase: FZ046_23805.
* Ethanolamine <=> Acetaldehyde. Ethanolamine <=> Acetaldehyde + Ammonia (R00749, EC 4.3.1.7). Catalysed by ethanolamine ammonia-lyase large subunit: FZ046_11755; ethanolamine ammonia-lyase small subunit: FZ046_11760.
* sn-Glycero-3-phosphoethanolamine => Ethanolamine + sn-Glycerol 3-phosphate. sn-Glycero-3-phosphoethanolamine + H2O <=> Ethanolamine + sn-Glycerol 3-phosphate (R01470, EC 3.1.4.46). Catalysed by glycerophosphoryl diester phosphodiesterase: FZ046_03030, FZ046_04710.
* CDP-diacylglycerol => Phosphatidate. CDP-diacylglycerol + H2O <=> CMP + Phosphatidate (R01797, EC 3.6.1.26). Catalysed by CDP-diacylglycerol pyrophosphatase: FZ046_21305.
* CDP-diacylglycerol => Phosphatidylglycerophosphate. CDP-diacylglycerol + sn-Glycerol 3-phosphate <=> CMP + Phosphatidylglycerophosphate (R01801, EC 2.7.8.5). Catalysed by CDP-diacylglycerol---glycerol-3-phosphate 3-phosphatidyltransferase: pgsA (FZ046_16925).
* CDP-diacylglycerol + Phosphatidylglycerol => Cardiolipin. Phosphatidylglycerol + CDP-diacylglycerol <=> Cardiolipin + CMP (R02030, EC 2.7.8.41). Catalysed by cardiolipin synthase (CMP-forming): FZ046_19820.

[Compounds on the reference map, across all species]
Acyl-CoA; L-Serine; Acetaldehyde; sn-Glycerol 3-phosphate; Glycerone phosphate; Choline; Phosphatidylcholine; Ethanolamine; CDP-diacylglycerol; CDP-choline; Phosphatidylglycerol; Ethanolamine phosphate; Phosphatidylethanolamine; Phosphatidate; CDP-glycerol; CDP-ethanolamine; Choline phosphate; sn-Glycerol 1-phosphate; 1,2-Diacyl-sn-glycerol; sn-Glycero-3-phosphocholine; 1-Acyl-sn-glycerol 3-phosphate; 1-Phosphatidyl-D-myo-inositol; N-Methylethanolamine phosphate; sn-Glycero-3-phosphoethanolamine; Phosphatidyl-N-methylethanolamine; Acetylcholine; Phosphatidylserine; Acylglycerone phosphate; 1-Acylglycerophosphoinositol; L-Serine-phosphoethanolamine; Phosphatidylglycerophosphate; 2-Acyl-sn-glycerol 3-phosphate; 1-Acyl-sn-glycero-3-phosphocholine; 2-Acyl-sn-glycero-3-phosphocholine; Phosphatidyl-N-dimethylethanolamine; 1-Acyl-sn-glycero-3-phosphoethanolamine; 3-(O-Geranylgeranyl)-sn-glycerol 1-phosphate; 2,3-Bis-(O-geranylgeranyl)-sn-glycerol 1-phosphate; 2-Acyl-sn-glycero-3-phosphoethanolamine; 2-Acyl-sn-glycero-3-phosphoserine; Aminoacyl-phosphatidylglycerol; Cardiolipin; Triethanolamine; Diethanolamine; Phosphodimethylethanolamine; CDP-2,3-bis-(O-geranylgeranyl)-sn-glycerol; 1-Acyl-sn-glycero-3-phosphoserine; 1-Acyl-sn-glycero-3-phosphoglycerol; Monolysocardiolipin; Diacylglycerylhomoserine; Diacylglyceryl-N,N,N-trimethylhomoserine; 2,3-Bis-(O-geranylgeranyl)-sn-glycero-1-phospho-L-serine; 2,3-Bis-(O-phytanyl)-sn-glycerol 1-phosphate; Heptaprenylglyceryl phosphate; Heptaprenylglycerol; Diacetylheptaprenylglycerol

The pathway described above: Glycerophospholipid metabolism - Mycolicibacterium grossiae
KEGG pathway mgro00564
Class: Metabolism > Lipid metabolism

[Modules complete in this genome]
* Phosphatidylethanolamine (PE) biosynthesis, PA => PS => PE (M00093)

[Related pathways]
* Glycolysis / Gluconeogenesis; Glycine, serine and threonine metabolism; Glycerolipid metabolism; Inositol phosphate metabolism; Pyruvate metabolism
